A KEGG organism pathway
Organism: Corynebacterium axilliensis (Prokaryotes > Bacteria > Actinomycetota > Corynebacterium)
Genes are placed on KEGG's reference pathway by orthology. The organism may not use every step.
Only part of this genome's gene assignments is listed here.

Genes:
* polA (ACKFR8_03260): DNA polymerase I [K02335; EC 2.7.7.7]
* dnaE (ACKFR8_04625): DNA polymerase III subunit alpha [K02337; EC 2.7.7.7]

This pathway is DNA replication - Corynebacterium axilliensis.
KEGG pathway caxi03030
Class: Genetic Information Processing > Replication and repair
